One subsystem of EMBL GEMs Pseudothermotoga thermarum DSM 5069, a genome-scale metabolic model of Pseudothermotoga thermarum DSM 5069: 6 reactions and 5 genes.
The model file names no subsystems; reactions are grouped by the subsystem or pathway that their identifiers have in BiGG, VMH, KEGG or MetaCyc, so a group may be only a fragment of its pathway.

1. Beta glucosidase  cellobiose, EC 3.2.1.21, 3.2.1.74
   H2O + Cellobiose → 2 D-Glucose  (extracellular space)
   Genes: WP_013932314.1

2. Beta glucosidase  methyl alpha D glucoside, EC 3.2.1.21
   H2O + Alpha Methyl D glucoside → D-Glucose + Methanol  (extracellular space)
   Genes: WP_013932314.1

3. Beta glucosidase, EC 3.2.1.21
   H2O + Beta Methylglucoside → D-Glucose + Methanol  (extracellular space)
   Genes: WP_013932314.1

4. Gluconokinase, EC 2.7.1.12
   ATP + D Gluconate → 6-Phospho-D-gluconate + ADP + H+  (cytosol)
   Genes: WP_013933005.1

5. Alpha N arabinofuranosidase
   3 H2O + Alpha L Arabinan → 3 L-Arabinose  (extracellular space)
   Genes: WP_013932416.1 or WP_013932417.1

6. B phosphoglucomutase, EC 5.4.2.6
   Beta D glucose 6 phosphate ⇌ Beta D Glucose 1 phosphate  (cytosol)
   Genes: WP_013932816.1

Genes: WP_013932314.1, WP_013933005.1, WP_013932416.1, WP_013932417.1, WP_013932816.1

Subsystem: Carbohydrates and related molecules